Aminoacyl-tRNA biosynthesis - Desulfovibrio aminophilus
KEGG pathway dami00970
Organism: Desulfovibrio aminophilus (Prokaryotes > Bacteria > Thermodesulfobacteriota > Desulfovibrio)
Projected from a reference pathway through KEGG orthologs, so not all of it need apply to this organism.
Only part of this genome's gene assignments is listed here.
Class: Genetic Information Processing > Translation

Reactions:
* L-Asparagine => L-Asparaginyl-tRNA(Asn). ATP + L-Asparagine + tRNA(Asn) <=> AMP + Diphosphate + L-Asparaginyl-tRNA(Asn) (R03648, EC 6.1.1.22). Catalysed by asparaginyl-tRNA synthetase: asnS (ACEB74_00980).
* Glycine => Glycyl-tRNA(Gly). ATP + Glycine + tRNA(Gly) <=> AMP + Diphosphate + Glycyl-tRNA(Gly) (R03654, EC 6.1.1.14). Catalysed by glycyl-tRNA synthetase alpha chain: glyQ (ACEB74_01670).
* L-Glutamate => L-Glutamyl-tRNA(Glu). tRNA(Glu) + L-Glutamate + ATP <=> L-Glutamyl-tRNA(Glu) + Diphosphate + AMP (R05578, EC 6.1.1.17). Catalysed by glutamyl-tRNA synthetase: gltX (ACEB74_06930).

Other genes on the map:
* ACEB74_03345: tRNA-Arg [K14219]
